Protein biosynthesis > ribosome biogenesis > small ribosomal subunit (SSU) > SSU processome > pre-40S ribosomal subunit nuclear assembly > UtpA module > assembly factor (UTP10)
Hordeum vulgare, MapMan bin assignment (PLAZA 5.0)

Identifier: 17.1.3.2.1.2.2
Parent bin: Protein biosynthesis > ribosome biogenesis > small ribosomal subunit (SSU) > SSU processome > pre-40S ribosomal subunit nuclear assembly > UtpA module

Genes assigned to this bin (1):
- Horvu_MOREX_2H01G600200
